Organism: Streptacidiphilus P02-A3a, genome GCF_014084105.1 (Actinomycetota); 12 of 12 orthologous groups of one pathway present.

- ArgA, N-acetylglutamate synthase (COG1246; EC 2.3.1.1): GXP74_RS01955 (WP_182449679.1, 252 aa), GXP74_RS04520 (WP_182450120.1, 152 aa), GXP74_RS12610 (WP_182451578.1, 451 aa), GXP74_RS36780 (WP_182455534.1, 167 aa)
- ArgJ, Glutamate N-acetyltransferase (ornithine transacetylase) (COG1364; EC 2.3.1.1;EC 2.3.1.35): GXP74_RS13840 (WP_182451796.1, 392 aa)
- ArgB, N-acetylglutamate kinase (COG0548; EC 2.7.2.8): GXP74_RS13845 (WP_182451797.1, 312 aa)
- ArgC, N-acetyl-gamma-glutamylphosphate reductase (COG0002; EC 1.2.1.38): GXP74_RS13835 (WP_182451795.1, 342 aa)
- ArgD, Acetylornithine aminotransferase (COG0160; EC 2.6.1.11): GXP74_RS12490 (WP_182451556.1, 434 aa), GXP74_RS22080 (WP_182452980.1, 446 aa), GXP74_RS26545 (WP_182453752.1, 433 aa), GXP74_RS26765 (WP_182453791.1, 427 aa), GXP74_RS29190 (WP_182454229.1, 434 aa), GXP74_RS29575 (WP_182456721.1, 433 aa), GXP74_RS32630 (WP_182454860.1, 456 aa)
- ArgD, Acetylornithine aminotransferase (COG4992; EC 2.6.1.11;EC 2.6.1.17): GXP74_RS13850 (WP_182451798.1, 408 aa), GXP74_RS14430 (WP_182456434.1, 475 aa), GXP74_RS27645 (WP_182453957.1, 425 aa)
- ArgE, Acetylornithine deacetylase (COG0624; EC 3.5.1.16): GXP74_RS05255 (WP_182450245.1, 364 aa), GXP74_RS05480 (WP_182450287.1, 475 aa), GXP74_RS05870 (WP_182456167.1, 396 aa), GXP74_RS12015 (WP_182451471.1, 463 aa), GXP74_RS14655 (WP_182451923.1, 440 aa), GXP74_RS24660 (WP_182453428.1, 478 aa), GXP74_RS26890 (WP_182453815.1, 468 aa), GXP74_RS28275 (WP_182454066.1, 445 aa)
- CarA, Carbamoylphosphate synthase small subunit (COG0505; EC 6.3.5.5): GXP74_RS11465 (WP_182451380.1, 385 aa)
- CarB, Carbamoylphosphate synthase large subunit (COG0458; EC 6.3.5.5): GXP74_RS11470 (WP_182451381.1, 1105 aa)
- ArgF, Ornithine carbamoyltransferase (COG0078; EC 2.1.3.3): GXP74_RS29020 (WP_182454200.1, 325 aa), GXP74_RS29580 (WP_182454288.1, 317 aa), GXP74_RS31410 (WP_182454651.1, 333 aa)
- ArgG, Argininosuccinate synthase (COG0137; EC 6.3.4.5): GXP74_RS13860 (WP_182451800.1, 398 aa)
- ArgH, Argininosuccinate lyase (COG0165; EC 4.3.2.1): GXP74_RS13865 (WP_182451801.1, 472 aa)

Pathway or system: Arginine biosynthesis.
